Pathway: Pantothenate and CoA biosynthesis - Lemur catta (Ring-tailed lemur)
KEGG pathway lcat00770
Organism: Lemur catta (Ring-tailed lemur) (Eukaryotes > Animals > Mammals > Primates)
Derived from the reference map by orthology, which does not show that the pathway is active here.
Class: Metabolism > Metabolism of cofactors and vitamins

## Coenzyme A biosynthesis, pantothenate => CoA (module M00120, complete in this genome)
(1) Pantothenate => D-4'-Phosphopantothenate. ATP + Pantothenate <=> ADP + D-4'-Phosphopantothenate (R03018, EC 2.7.1.33). Catalysed by type II pantothenate kinase: PANK2 (123622557), PANK3 (123637983), PANK1 (123649848).
(2) D-4'-Phosphopantothenate => (R)-4'-Phosphopantothenoyl-L-cysteine. ATP + D-4'-Phosphopantothenate + L-Cysteine <=> AMP + Diphosphate + (R)-4'-Phosphopantothenoyl-L-cysteine (R04230, EC 6.3.2.51). Catalysed by phosphopantothenate---cysteine ligase (ATP): PPCS (123634281).
(3) (R)-4'-Phosphopantothenoyl-L-cysteine => Pantetheine 4'-phosphate. (R)-4'-Phosphopantothenoyl-L-cysteine <=> Pantetheine 4'-phosphate + CO2 (R03269, EC 4.1.1.36). Catalysed by phosphopantothenoylcysteine decarboxylase: PPCDC (123624493).
(4) Pantetheine 4'-phosphate <=> Dephospho-CoA. ATP + Pantetheine 4'-phosphate <=> Diphosphate + Dephospho-CoA (R03035, EC 2.7.7.3). Catalysed by phosphopantetheine adenylyltransferase / dephospho-CoA kinase: COASY (123620964).
(5) Dephospho-CoA => CoA. ATP + Dephospho-CoA <=> ADP + CoA (R00130, EC 2.7.1.24). Catalysed by phosphopantetheine adenylyltransferase / dephospho-CoA kinase: COASY.

## Pyrimidine degradation, uracil => beta-alanine, thymine => 3-aminoisobutanoate (module M00046, complete in this genome)
(1) Uracil <=> 5,6-Dihydrouracil. 5,6-Dihydrouracil + NADP+ <=> Uracil + NADPH + H+ (R00978, EC 1.3.1.2). Catalysed by dihydropyrimidine dehydrogenase (NADP+): DPYD (123635366).
(2) 5,6-Dihydrouracil => 3-Ureidopropionate. 5,6-Dihydrouracil + H2O <=> 3-Ureidopropionate (R02269, EC 3.5.2.2). Catalysed by dihydropyrimidinase: DPYS (123644316).
(3) 3-Ureidopropionate => beta-Alanine. 3-Ureidopropionate + H2O <=> beta-Alanine + CO2 + Ammonia (R00905, EC 3.5.1.6). Catalysed by beta-ureidopropionase: UPB1 (123625703).
(4) New starting compound: Thymine => (R)-5,6-Dihydrothymine. (R)-5,6-Dihydrothymine + NADP+ <=> Thymine + NADPH + H+ (R01415, EC 1.3.1.2). Catalysed by dihydropyrimidine dehydrogenase (NADP+): DPYD.
(5) (R)-5,6-Dihydrothymine => (R)-3-Ureidoisobutyrate. (R)-5,6-Dihydrothymine + H2O <=> (R)-3-Ureidoisobutyrate (R03055, EC 3.5.2.2). Catalysed by dihydropyrimidinase: DPYS.
(6) (R)-3-Ureidoisobutyrate => (R)-3-Amino-2-methylpropanoate. (R)-3-Ureidoisobutyrate + H2O <=> (R)-3-Amino-2-methylpropanoate + CO2 + Ammonia (R04666, EC 3.5.1.6). Catalysed by beta-ureidopropionase: UPB1.

## Further reactions
- L-Valine <=> 3-Methyl-2-oxobutanoic acid. L-Valine + 2-Oxoglutarate <=> 3-Methyl-2-oxobutanoic acid + L-Glutamate (R01214, EC 2.6.1.42). Catalysed by branched-chain amino acid aminotransferase: BCAT2 (123623851), BCAT1 (123639925).
- L-Aspartate => beta-Alanine. L-Aspartate <=> beta-Alanine + CO2 (R00489, EC 4.1.1.11). Catalysed by sulfinoalanine decarboxylase / aspartate 1-decarboxylase: CSAD (123639776), GADL1 (123641199).
- 3-Aminopropanal => beta-Alanine. 3-Aminopropanal + NAD+ + H2O <=> beta-Alanine + NADH + H+ (R00904, EC 1.2.1.3). Catalysed by aldehyde dehydrogenase (NAD+): ALDH2 (123626041), ALDH1B1 (123645957), ALDH3A2 (123650578).
- Pantetheine 4'-phosphate <=> Dephospho-CoA. Dephospho-CoA + H2O <=> Pantetheine 4'-phosphate + AMP (R03036, EC 3.6.1.9). Catalysed by ectonucleotide pyrophosphatase/phosphodiesterase family member 1/3: ENPP3 (123633266), ENPP1 (123633270).
- CoA + Apo-[acyl-carrier protein] => Acyl-carrier protein + Adenosine 3',5'-bisphosphate. CoA + Apo-[acyl-carrier protein] <=> Adenosine 3',5'-bisphosphate + Acyl-carrier protein (R01625, EC 2.7.8.-). Catalysed by 4'-phosphopantetheinyl transferase: AASDHPPT (123641758).
- Pantetheine => Pantetheine 4'-phosphate. ATP + Pantetheine <=> ADP + Pantetheine 4'-phosphate (R02971, EC 2.7.1.33). Catalysed by type II pantothenate kinase: PANK2, PANK3, PANK1.
- Pantetheine => Pantothenate. Pantetheine + H2O <=> Pantothenate + Cysteamine (R02973, EC 3.5.1.92). Catalysed by pantetheine hydrolase: VNN1 (123633282), 123633283, 123633284.
- N-((R)-Pantothenoyl)-L-cysteine => (R)-4'-Phosphopantothenoyl-L-cysteine. ATP + N-((R)-Pantothenoyl)-L-cysteine <=> ADP + (R)-4'-Phosphopantothenoyl-L-cysteine (R04391, EC 2.7.1.33). Catalysed by type II pantothenate kinase: PANK2, PANK3, PANK1.

## Compounds on the reference map, across all species
CoA; Pyruvate; L-Aspartate; Adenosine 3',5'-bisphosphate; L-Cysteine; beta-Alanine; Uracil; 3-Methyl-2-oxobutanoic acid; L-Valine; Acyl-carrier protein; 5,6-Dihydrouracil; (R)-Pantoate; Spermine; Pantetheine; Pantothenate; Dephospho-CoA; 2-Dehydropantoate; (R)-4-Dehydropantoate; (R)-3,3-Dimethylmalate; Pantetheine 4'-phosphate; 3-Ureidopropionate; D-4'-Phosphopantothenate; Apo-[acyl-carrier protein]; N-((R)-Pantothenoyl)-L-cysteine; (R)-2,3-Dihydroxy-3-methylbutanoate; (R)-4'-Phosphopantothenoyl-L-cysteine; 3-Aminopropanal; Pantothenol; (S)-2-Acetolactate; (R)-4-Phosphopantoate

## Modules complete in this genome
- Pyrimidine degradation, uracil => beta-alanine, thymine => 3-aminoisobutanoate (M00046)
- Coenzyme A biosynthesis, pantothenate => CoA (M00120)

## Related pathways
- Glycolysis / Gluconeogenesis; Pyrimidine metabolism; Alanine, aspartate and glutamate metabolism; Cysteine and methionine metabolism; Arginine and proline metabolism; beta-Alanine metabolism; Propanoate metabolism
